One subsystem of AGORA2 Eubacterium desmolans ATCC 43058, a genome-scale metabolic model of Eubacterium desmolans ATCC 43058, version 2.01: 6 reactions and 6 genes.

1. Erythrose 4-phosphate dehydrogenase, EC 1.2.1.72
   D-Erythrose 4-phosphate + H2O + NAD+ <=> 4-Phospho-D-erythronate + 2 H+ + NADH  (cytosol)
   Genes: g.241166.CDS.162 or g.241166.CDS.1213

2. O-Phospho-4-hydroxy-L-threonine:2-oxoglutarate aminotransferase, EC 2.6.1.52
   L-glutamate + 2-Oxo-3-hydroxy-4-phosphobutanoate <=> 2-Oxoglutarate + O-Phospho-4-hydroxy-L-threonine  (cytosol)
   Genes: g.241166.CDS.1732

3. 4-Hydroxy-L-threonine synthase, EC 4.2.3.1
   H2O + O-Phospho-4-hydroxy-L-threonine => 4-Hydroxy-L-threonine + phosphate  (cytosol)
   Genes: g.241166.CDS.2376

4. Pyridoxamine Kinase, EC 2.7.1.35
   ATP + Pyridoxamine => ADP + H+ + Pyridoxamine 5-phosphate  (cytosol)
   Genes: g.241166.CDS.2507 or g.241166.CDS.299

5. Pyridoxal Kinase, EC 2.7.1.35
   ATP + Pyridoxal => ADP + H+ + Pyridoxal 5-phosphate  (cytosol)
   Genes: g.241166.CDS.2507 or g.241166.CDS.299

6. Pyridoxine Kinase, EC 2.7.1.35
   ATP + Pyridoxine => ADP + H+ + Pyridoxine 5-phosphate  (cytosol)
   Genes: g.241166.CDS.2507 or g.241166.CDS.299

Subsystem: Vitamin B6 metabolism